A KEGG organism pathway
Organism: Campylobacter blaseri (Prokaryotes > Bacteria > Campylobacterota > Campylobacter)
The steps and any description are KEGG's general ones. This genome's genes are matched to them by orthology.

## Interactions and regulation (reference wiring, genes placed by orthology)
* Key: -> activation, -| inhibition, => induced expression, =| repressed expression, --- binding, -+- dissociation, ..> indirect effect, -/- lost interaction, ... state change.
* cmeA --- cmeB
* lpxA -> KDO2-lipid A

## Genes
* CBLAS_0108: phosphoethanolamine transferase [K03760; EC 2.7.8.43]
* amiA (CBLAS_1277): N-acetylmuramoyl-L-alanine amidase [K01448; EC 3.5.1.28]
* htrA (CBLAS_1111): periplasmic heat shock serine protease HtrA, Do family [K04771; EC 3.4.21.107]
* cmeA (CBLAS_0122): multidrug efflux system CmeABC, periplasmic fusion protein CmeA [K03585]
* cmeB (CBLAS_0123): multidrug efflux system CmeABC, inner membrane drug transporter CmeB [K18138]
* lpxA (CBLAS_0200): UDP-N-acetylglucosamine acyltransferase [K00677; EC 2.3.1.129]

Name of this pathway: Cationic antimicrobial peptide (CAMP) resistance - Campylobacter blaseri
KEGG pathway cbla01503
Class: Human Diseases > Drug resistance: antimicrobial
